# Butanoate metabolism - Microbulbifer hydrolyticus
KEGG pathway mhyd00650
Organism: Microbulbifer hydrolyticus (Prokaryotes > Bacteria > other Gammaproteobacteria > Microbulbifer)
Projected from a reference pathway through KEGG orthologs, so not all of it need apply to this organism.
Class: Metabolism > Carbohydrate metabolism

[Ketone body biosynthesis, acetyl-CoA => acetoacetate/3-hydroxybutyrate/acetone (module M00088, partly present)]
(1) Acetyl-CoA <=> Acetoacetyl-CoA. 2 Acetyl-CoA <=> CoA + Acetoacetyl-CoA (R00238, EC 2.3.1.9). Catalysed by acetyl-CoA C-acetyltransferase: GTQ55_08295, GTQ55_10555, GTQ55_13185.
(2) Acetoacetyl-CoA + Acetyl-CoA => (S)-3-Hydroxy-3-methylglutaryl-CoA. Reaction R01978. No gene is listed for this step.
(3) (S)-3-Hydroxy-3-methylglutaryl-CoA => Acetoacetate + Acetyl-CoA. (S)-3-Hydroxy-3-methylglutaryl-CoA <=> Acetyl-CoA + Acetoacetate (R01360, EC 4.1.3.4). Catalysed by hydroxymethylglutaryl-CoA lyase: GTQ55_02205, GTQ55_10225, GTQ55_10335.
(4) Acetoacetate <=> (R)-3-Hydroxybutanoate. (R)-3-Hydroxybutanoate + NAD+ <=> Acetoacetate + NADH + H+ (R01361, EC 1.1.1.30). Catalysed by 3-hydroxybutyrate dehydrogenase: GTQ55_01965.
(5) From the product of step 3: Acetoacetate => Acetone. Reaction R01366. No gene is listed for this step.

[Further reactions]
Succinate semialdehyde => Succinate. Succinate semialdehyde + NAD+ + H2O <=> Succinate + NADH + H+ (R00713, EC 1.2.1.16). Catalysed by succinate-semialdehyde dehydrogenase / glutarate-semialdehyde dehydrogenase: GTQ55_12925, GTQ55_16460.
Succinate semialdehyde => Succinate. Succinate semialdehyde + NADP+ + H2O <=> Succinate + NADPH + H+ (R00714, EC 1.2.1.16, 1.2.1.79). Catalysed by succinate-semialdehyde dehydrogenase / glutarate-semialdehyde dehydrogenase: GTQ55_12925, GTQ55_16460.
Acetoacetate => Acetoacetyl-CoA. ATP + Acetoacetate + CoA <=> AMP + Diphosphate + Acetoacetyl-CoA (R01357, EC 6.2.1.16). Catalysed by acetoacetyl-CoA synthetase: GTQ55_05665.
Succinate <=> Fumarate. Quinone + Succinate <=> Hydroquinone + Fumarate (R02164, EC 1.3.5.1). Catalysed by succinate dehydrogenase flavoprotein subunit: GTQ55_05355; succinate dehydrogenase iron-sulfur subunit: sdhB (GTQ55_05360); succinate dehydrogenase cytochrome b subunit: sdhC (GTQ55_05345); succinate dehydrogenase membrane anchor subunit: sdhD (GTQ55_05350).
Pyruvate => (S)-2-Acetolactate. (S)-2-Acetolactate + CO2 <=> 2 Pyruvate (R00226, EC 2.2.1.6). Catalysed by acetolactate synthase I/II/III large subunit: GTQ55_02680, GTQ55_04250, GTQ55_11640; acetolactate synthase I/III small subunit: ilvN (GTQ55_04255).
(R)-Acetoin <=> (R,R)-Butane-2,3-diol. (R,R)-Butane-2,3-diol + NAD+ <=> (R)-Acetoin + NADH + H+ (R02946, EC 1.1.1.4). Catalysed by (R,R)-butanediol dehydrogenase / meso-butanediol dehydrogenase / diacetyl reductase: GTQ55_06805; meso-butanediol dehydrogenase / (S,S)-butanediol dehydrogenase / diacetyl reductase: GTQ55_10145.
Diacetyl => (R)-Acetoin. (R)-Acetoin + NAD+ <=> Diacetyl + NADH + H+ (R02855, EC 1.1.1.303). Catalysed by (R,R)-butanediol dehydrogenase / meso-butanediol dehydrogenase / diacetyl reductase: GTQ55_06805; meso-butanediol dehydrogenase / (S,S)-butanediol dehydrogenase / diacetyl reductase: GTQ55_10145.
Diacetyl => (S)-Acetoin. Diacetyl + NADH + H+ <=> (S)-Acetoin + NAD+ (R09078, EC 1.1.1.304). Catalysed by meso-butanediol dehydrogenase / (S,S)-butanediol dehydrogenase / diacetyl reductase: GTQ55_10145.
(S)-Acetoin <=> (S,S)-Butane-2,3-diol. (S,S)-Butane-2,3-diol + NAD+ <=> (S)-Acetoin + NADH + H+ (R03707, EC 1.1.1.76). Catalysed by meso-butanediol dehydrogenase / (S,S)-butanediol dehydrogenase / diacetyl reductase: GTQ55_10145.
Crotonoyl-CoA => Butanoyl-CoA. Butanoyl-CoA + NAD+ <=> Crotonoyl-CoA + NADH + H+ (R01171, EC 1.3.1.44). Catalysed by enoyl-[acyl-carrier protein] reductase / trans-2-enoyl-CoA reductase (NAD+): fabV (GTQ55_13585).
Crotonoyl-CoA <=> (S)-3-Hydroxybutanoyl-CoA. (S)-3-Hydroxybutanoyl-CoA <=> Crotonoyl-CoA + H2O (R03026, EC 4.2.1.17). Catalysed by 3-hydroxyacyl-CoA dehydrogenase / enoyl-CoA hydratase / 3-hydroxybutyryl-CoA epimerase: GTQ55_10550; 3-hydroxyacyl-CoA dehydrogenase / enoyl-CoA hydratase / 3-hydroxybutyryl-CoA epimerase / enoyl-CoA isomerase: fadB (GTQ55_07580).
(S)-3-Hydroxybutanoyl-CoA <=> Acetoacetyl-CoA. (S)-3-Hydroxybutanoyl-CoA + NAD+ <=> Acetoacetyl-CoA + NADH + H+ (R01975, EC 1.1.1.35). Catalysed by 3-hydroxyacyl-CoA dehydrogenase / enoyl-CoA hydratase / 3-hydroxybutyryl-CoA epimerase: GTQ55_10550; 3-hydroxyacyl-CoA dehydrogenase / enoyl-CoA hydratase / 3-hydroxybutyryl-CoA epimerase / enoyl-CoA isomerase: fadB.
(S)-3-Hydroxybutanoyl-CoA <=> (R)-3-Hydroxybutanoyl-CoA (R03276, EC 5.1.2.3). Catalysed by 3-hydroxyacyl-CoA dehydrogenase / enoyl-CoA hydratase / 3-hydroxybutyryl-CoA epimerase: GTQ55_10550; 3-hydroxyacyl-CoA dehydrogenase / enoyl-CoA hydratase / 3-hydroxybutyryl-CoA epimerase / enoyl-CoA isomerase: fadB.
Poly-beta-hydroxybutyrate <=> (R)-3-((R)-3-Hydroxybutanoyloxy)butanoate. Poly-beta-hydroxybutyrate + H2O <=> Poly[(R)-3-hydroxybutanoate]x + (R)-3-((R)-3-Hydroxybutanoyloxy)butanoate (R05118, EC 3.1.1.75). Catalysed by poly(3-hydroxybutyrate) depolymerase: GTQ55_08285.
Maleic acid <=> Fumarate (R01087, EC 5.2.1.1). Catalysed by maleate isomerase: GTQ55_10250, GTQ55_10260.
Glutaconyl-1-CoA => Crotonoyl-CoA. Glutaconyl-1-CoA <=> Crotonoyl-CoA + CO2 (R03028, EC 1.3.8.6, 7.2.4.5). Catalysed by carboxybiotin decarboxylase: GTQ55_06235.
meso-2,3-Butanediol <=> (S)-Acetoin. meso-2,3-Butanediol + NAD+ <=> (S)-Acetoin + NADH + H+ (R10504, EC 1.1.1.-). Catalysed by (R,R)-butanediol dehydrogenase / meso-butanediol dehydrogenase / diacetyl reductase: GTQ55_06805.
meso-2,3-Butanediol <=> (R)-Acetoin. meso-2,3-Butanediol + NAD+ <=> (R)-Acetoin + NADH + H+ (R10505, EC 1.1.1.-). Catalysed by meso-butanediol dehydrogenase / (S,S)-butanediol dehydrogenase / diacetyl reductase: GTQ55_10145.
